Alanine, aspartate and glutamate metabolism in Mycobacterium farcinogenes
Subsystem of 1802.11 (emmamglass/ProbioticsAndWomensHealth), a genome-scale metabolic model of Mycobacterium farcinogenes. It holds 23 reactions and 55 genes.
The model file names no subsystems; reactions are grouped by the subsystem or pathway that their identifiers have in BiGG, VMH, KEGG or MetaCyc, so a group may be only a fragment of its pathway.
Identifiers like myv:G155_22180 are KEGG genes, often of other species, which seem to stand in for this genome's matching genes.

- 1-Pyrroline-5-carboxylate + 2 H2O + NADP ⇌ NADPH + L-Glutamate + H+ in the cytosol. (S)-1-Pyrroline-5-Carboxylate:Nadp+ Oxidoreductase (EC 1.5.1.12), encoded by myv:G155_22180 or ges:VT84_04525.
- L-Glutamate + ATP + NH3 → L-Glutamine + ADP + Phosphate + H+ in the cytosol. Glutamate-Ammonia Ligase (EC 6.3.1.2), encoded by mft:XA26_15740 or myv:G155_12225 or myv:G155_27890 or mdx:BTO20_16070 or mdx:BTO20_34545 or myv:G155_18365 or myv:G155_18395.
- NADP + 2 L-Glutamate ⇌ NADPH + 2-Oxoglutarate + L-Glutamine + H+ in the cytosol. GOGAT (EC 1.4.1.13), encoded by myv:G155_28930 or ave:Arcve_0800 or gez:FE251_08120 or fia:NA23_10135 or myv:G155_28935 or phy:AJ81_06355 or myv:G155_14765 or mft:XA26_30530.
- H2O + NADP + L-Glutamate ⇌ NADPH + NH3 + 2-Oxoglutarate + H+ in the cytosol. Glutamate Dehydrogenase 2 (EC 1.4.1.3, 1.4.1.4), encoded by myv:G155_28930 or ave:Arcve_0800 or gez:FE251_08120 or fia:NA23_10135 or myv:G155_28935 or phy:AJ81_06355 or myv:G155_14765 or myv:G155_24065 or mft:XA26_30530.
- GABA + 2-Oxoglutarate ⇌ 4-Oxobutanoate + L-Glutamate in the cytosol. Gaba Transaminase (EC 2.6.1.19), encoded by myv:G155_02880 or myv:G155_13470 or mft:XA26_15790.
- 2 H2O + NAD + 1-Pyrroline-5-carboxylate ⇌ NADH + L-Glutamate + H+ in the cytosol. 1-Pyrroline-5-Carboxylate Dehydrogenase (EC 1.5.1.12), encoded by myv:G155_22180 or ges:VT84_04525.
- L-Glutamine + D-fructose-6-phosphate ⇌ L-Glutamate + D-Glucosamine phosphate in the cytosol. Glucosamine--Fructose-6-Phosphate Aminotransferase (Isomerizing) (EC 2.6.1.16), encoded by mft:XA26_15860 or xcz:EBN15_17235 or red:roselon_00100.
- H2O + NAD + L-Glutamate ⇌ NADH + NH3 + 2-Oxoglutarate + H+ in the cytosol. L-Glutamate:NAD+ oxidoreductase (deaminating) (EC 1.4.1.2, 1.4.1.3, 1.4.1.4), encoded by mgo:AFA91_03565 or roa:Pd630_LPD07484 or mft:XA26_40530.
- 2-Oxoglutaramate + H2O ⇌ NH3 + 2-Oxoglutarate in the cytosol. 2-Oxoglutaramate amidohydrolase (EC 3.5.1.-, 3.5.1.111, 3.5.1.3), encoded by mema:MMAB1_0883.
- 2-Oxoglutarate + L-Alanine ⇌ Pyruvate + L-Glutamate in the cytosol. ALT (EC 2.6.1.2), encoded by myv:G155_03425.
- H2O + NAD + L-Alanine ⇌ NADH + NH3 + Pyruvate + H+ in the cytosol. L-Alanine:NAD+ oxidoreductase (deaminating) (EC 1.4.1.1), encoded by myv:G155_12515.
- 2-Oxoglutarate + L-Aspartate ⇌ L-Glutamate + Oxaloacetate in the cytosol. 2-oxoglutarate-glutamate aminotransferase (EC 2.6.1.1), encoded by tmr:Tmar_0353.
- L-Glutamate + H+ → CO2 + GABA in the cytosol. GLUDC (EC 4.1.1.15), encoded by myv:G155_08010.
- 2-Oxosuccinamate + H2O ⇌ NH3 + Oxaloacetate in the cytosol. 2-Oxosuccinamate amidohydrolase (EC 3.5.1.-, 3.5.1.3), encoded by mema:MMAB1_0883.
- H2O + NADP + 4-Oxobutanoate ⇌ NADPH + Succinate + 2 H+ in the cytosol. Succinate-Semialdehyde Dehydrogenase (Nad(P)+) (EC 1.2.1.16, 1.2.1.79), encoded by hdl:HALDL1_15620 or mft:XA26_05210 or mdx:BTO20_02875 or myv:G155_07890 or mft:XA26_09330 or myv:G155_24585 or mft:XA26_58440.
- H2O + NAD + 4-Oxobutanoate ⇌ NADH + Succinate + 2 H+ in the cytosol. Succinate-semialdehyde dehydrogenase (EC 1.2.1.16, 1.2.1.24), encoded by hdl:HALDL1_15620 or mft:XA26_05210 or mdx:BTO20_02875 or myv:G155_07890 or mft:XA26_09330 or myv:G155_24585 or mft:XA26_58440.
- H2O + ATP + L-Aspartate + L-Glutamine → L-Asparagine + PPi + AMP + L-Glutamate + 2 H+ in the cytosol. AS (EC 6.3.5.4), encoded by myv:G155_12210 or brn:D1F64_16755 or myv:G155_18255.
- H2O + L-Asparagine → NH3 + L-Aspartate in the cytosol. ASNN (EC 3.5.1.1, 3.5.1.38), encoded by myv:G155_06165 or myv:G155_14435 or slau:SLA_1544.
- L-Aspartate ⇌ NH3 + Fumarate in the cytosol. L-Aspartate ammonia-lyase (EC 3.5.1.38, 4.3.1.1), encoded by ial:IALB_2646.
- L-Argininosuccinate ⇌ L-Arginine + Fumarate in the cytosol. 2-(Nomega-L-arginino)succinate arginine-lyase (fumarate-forming) (EC 4.3.2.1), encoded by cbol:CGC65_22565 or mft:XA26_35020.
- ATP + L-Aspartate + Citrulline → PPi + AMP + 2 H+ + L-Argininosuccinate in the cytosol. ARGSS (EC 6.3.4.5), encoded by myv:G155_17160.
- H2O + O2 + L-Aspartate → NH3 + H2O2 + Oxaloacetate in the cytosol. L-ASPARTATE-OXIDASE-RXN (EC 1.4.3.16, 1.4.3.2), encoded by mft:XA26_30260 or nno:NONO_c64090.
- H2O + L-Glutamine → NH3 + L-Glutamate in the cytosol. GLUN (EC 3.5.1.2, 3.5.1.38, 6.3.5.4), encoded by myv:G155_13870 or fsy:FsymDg_3316 or haxi:HAALTHF_04080n or mft:XA26_28700.